AGORA2 Bacteroides fragilis ERR1022457: Butanoate metabolism
Organism: Bacteroides fragilis ERR1022457
3 reactions and 5 genes.

reaction | equation | compartment | EC | gene rule | PMID
acetoin dehydrogenase complex | (R)-Acetoin + CoA + NAD+ <-> Acetaldehyde + Acetyl-CoA + H+ + NADH | cytosol | 2.3.1.190 | ERR1022457.contigs.RAST.CDS.405 and ERR1022457.contigs.RAST.CDS.404 and ERR1022457.contigs.RAST.CDS.404 and ERR1022457.contigs.RAST.CDS.407 | -
Butyrate kinase, reversible | ATP + Butyrate <-> ADP + Butanoyl phosphate | cytosol | 2.7.2.7 | ERR1022457.contigs.RAST.CDS.3991 | -
Phosphate butyryltransferase (EC 2.3.1.19) | Butanoyl-CoA + phosphate <-> Butanoyl phosphate + CoA | cytosol | 2.3.1.19 | ERR1022457.contigs.RAST.CDS.3992 | -